Cellular respiration > oxidative phosphorylation > cytochrome c oxidase complex > accessory assembly components > component COX16
Phyllostachys edulis, MapMan bin assignment (PLAZA 5.0)

Identifier: 2.4.5.2.4
Parent bin: Cellular respiration > oxidative phosphorylation > cytochrome c oxidase complex > accessory assembly components

Genes assigned to this bin (1):
- PH02Gene00080
